Pentose phosphate pathway in Pseudoalteromonas spongiae UST010723 006
Subsystem of EMBL GEMs Pseudoalteromonas spongiae UST010723 006, a genome-scale metabolic model of Pseudoalteromonas spongiae UST010723 006. It holds 14 reactions and 11 genes.
The model file names no subsystems; reactions are grouped by the subsystem or pathway that their identifiers have in BiGG, VMH, KEGG or MetaCyc, so a group may be only a fragment of its pathway.

1. Glucose 6-phosphate dehydrogenase (G6PDH2r), EC 1.1.1.49
   D-Glucose 6-phosphate + NADP+ <-> 6-phospho-D-glucono-1,5-lactone + H+ + NADPH  (cytosol)
   Genes: WP_010560323.1

2. 6-phosphogluconolactonase (PGL), EC 3.1.1.31
   6-phospho-D-glucono-1,5-lactone + H2O -> 6-Phospho-D-gluconate + H+  (cytosol)
   Genes: WP_010560322.1

3. 6-phosphogluconate dehydratase (EDD), EC 4.2.1.12
   6-Phospho-D-gluconate -> 2-Dehydro-3-deoxy-D-gluconate 6-phosphate + H2O  (cytosol)
   Genes: WP_010560261.1

4. 2-dehydro-3-deoxy-phosphogluconate aldolase (EDA), EC 4.1.2.55
   2-Dehydro-3-deoxy-D-gluconate 6-phosphate -> Glyceraldehyde 3-phosphate + Pyruvate  (cytosol)
   Genes: WP_010560260.1

5. Transaldolase (TALA), EC 2.2.1.2
   Glyceraldehyde 3-phosphate + Sedoheptulose 7-phosphate <-> D-Erythrose 4-phosphate + D-Fructose 6-phosphate  (cytosol)
   Genes: WP_010560805.1

6. Sedoheptulose 1,7-bisphosphate D-glyceraldehyde-3-phosphate-lyase (FBA3), EC 4.1.2.13
   Sedoheptulose 1,7-bisphosphate <-> Dihydroxyacetone phosphate + D-Erythrose 4-phosphate  (cytosol)

7. Transketolase (TKT2), EC 2.2.1.1
   D-Erythrose 4-phosphate + D-Xylulose 5-phosphate <-> D-Fructose 6-phosphate + Glyceraldehyde 3-phosphate  (cytosol)
   Genes: WP_010561005.1

8. Transketolase (TKT1), EC 2.2.1.1
   Alpha-D-Ribose 5-phosphate + D-Xylulose 5-phosphate <-> Glyceraldehyde 3-phosphate + Sedoheptulose 7-phosphate  (cytosol)
   Genes: WP_010561005.1

9. Phosphofructokinase (s7p) (PFK_3), EC 2.7.1.11
   ATP + Sedoheptulose 7-phosphate -> ADP + H+ + Sedoheptulose 1,7-bisphosphate  (cytosol)
   Genes: WP_010560224.1

10. Phosphogluconate dehydrogenase (GND), EC 1.1.1.44
   6-Phospho-D-gluconate + NADP+ -> CO2 + NADPH + D-Ribulose 5-phosphate  (cytosol)
   Genes: WP_010559991.1

11. Ribulose 5-phosphate 3-epimerase (RPE), EC 5.1.3.1
   D-Ribulose 5-phosphate <-> D-Xylulose 5-phosphate  (cytosol)
   Genes: WP_010562131.1

12. Ribose-5-phosphate isomerase (RPI), EC 5.3.1.6
   Alpha-D-Ribose 5-phosphate <-> D-Ribulose 5-phosphate  (cytosol)
   Genes: WP_010561825.1

13. Glucose 6 phosphate isomerase (G6PI), EC 5.3.1.9
   D-Glucose 6-phosphate <-> Beta D glucose 6 phosphate  (cytosol)
   Genes: WP_010560806.1

14. Beta-D-Glucose-6-phosphate NADP+ 1-oxoreductase (G6PBDH), EC 1.1.1.49
   NADP+ + Beta D glucose 6 phosphate -> 6-phospho-D-glucono-1,5-lactone + H+ + NADPH  (cytosol)
   Genes: WP_010560323.1